Organism: Beta vulgaris
Source: MapMan bin assignment (PLAZA 5.0)

Genes assigned to this bin (3):
- EL10Ac5g12920
- EL10Ac7g18084
- EL10Ac1g00748

MapMan bin: Nucleotide metabolism > deoxynucleotides > salvage pathway > nucleoside diphosphate kinase
Identifier: 6.3.2.4
Parent bin: Nucleotide metabolism > deoxynucleotides > salvage pathway
